Organism: Luteibacter yeojuensis. Proteins placed by automatic annotation (unreviewed entries).

Member: phosphogluconate dehydratase (EC 4.2.1.12). Genes: edd (VI08_04425, A0A0F3L080), edd (HBF32_14410, A0A7X5QWK8)
  6-phospho-D-gluconate = 2-dehydro-3-deoxy-6-phospho-D-gluconate + H2O [RHEA:17277]

Pathway: Entner-Doudoroff pathway (carbohydrate metabolism) in Luteibacter yeojuensis.
